A KEGG organism pathway
Organism: Temnothorax americanus (Eukaryotes > Animals > Insects > Hymenoptera)
The steps and any description are KEGG's general ones. This genome's genes are matched to them by orthology.
Only part of this genome's gene assignments is listed here.

## Reactions
Imidazole-4-acetaldehyde => Imidazole-4-acetate. Imidazole-4-acetaldehyde + NAD+ + H2O <=> Imidazole-4-acetate + NADH + H+ (R04065, EC 1.2.1.3). Catalysed by aldehyde dehydrogenase (NAD+): Aldh (143896152), 143908194; aldehyde dehydrogenase family 7 member A1: Aldh7a1 (143904178).
Carnosine => L-Histidine. Carnosine + H2O <=> beta-Alanine + L-Histidine (R01166, EC 3.4.13.18). Catalysed by cytosolic nonspecific dipeptidase: Cndp2 (143894590).
L-Histidine => Histamine. L-Histidine <=> Histamine + CO2 (R01167, EC 4.1.1.22). Catalysed by histidine decarboxylase: Hdc (143897024).
Methylimidazole acetaldehyde => Methylimidazoleacetic acid. Methylimidazole acetaldehyde + NAD+ + H2O <=> Methylimidazoleacetic acid + NADH + H+ (R04996, EC 1.2.1.5). Catalysed by aldehyde dehydrogenase (NAD(P)+): Aldh-iii (143901779).
Carnosine => beta-Alanyl-N(pi)-methyl-L-histidine. S-Adenosyl-L-methionine + Carnosine <=> S-Adenosyl-L-homocysteine + beta-Alanyl-N(pi)-methyl-L-histidine (R02144, EC 2.1.1.22). Catalysed by carnosine N-methyltransferase: 143896170.

Name of this pathway: Histidine metabolism - Temnothorax americanus
KEGG pathway tame00340
Class: Metabolism > Amino acid metabolism
